Archaella in Chakrabartyella piscis BP5G

Genome GCF_030067835.1 (Clostridia); 1 of 14 orthologous groups present.

- ArlK, Pre-archaellin peptidase ArlK/FlaK/PibD, includes N-terminal A24 peptidase domain (COG6082): MJY40_RS00430 (WP_317855129.1, 79 aa)
Not found in this genome: ArlA (COG1681), ArlJ (COG1955), ArlH (COG2874), ArlD (COG3351), ArlC (COG3352), ArlF (COG3353), ArlG (COG3354), AbfR1 (COG3355), ArnR (COG4742), ArlX (COG6090), CheF (COG2469), EarA (COG3373), TbsP (COG6084)
